L-arginine biosynthesis in Fusarium austroafricanum

Class: Amino-acid biosynthesis. Proteins placed by automatic annotation (unreviewed entries).

Sub-pathway: L-arginine from L-ornithine and carbamoyl phosphate
Step 3 of 3: argininosuccinate lyase (EC 4.3.2.1). Genes: F53441_14253 (A0A8H4JF51), F53441_14300 (A0A8H4JGB7)
  2-(N(omega)-L-arginino)succinate = fumarate + L-arginine [RHEA:24020]

Sub-pathway: N(2)-acetyl-L-ornithine from L-glutamate
Step 1 of 4: amino-acid N-acetyltransferase (EC 2.3.1.1). Genes: F53441_9887 (A0A8H4KBL2)
  L-glutamate + acetyl-CoA = N-acetyl-L-glutamate + CoA + H(+) [RHEA:24292]
Step 1 of 4: amino-acid N-acetyltransferase (EC 2.3.1.1); glutamate N-acetyltransferase (EC 2.3.1.35). Genes: F53441_6988 (A0A8H4NY23)
  L-glutamate + acetyl-CoA = N-acetyl-L-glutamate + CoA + H(+) [RHEA:24292]
  N(2)-acetyl-L-ornithine + L-glutamate = N-acetyl-L-glutamate + L-ornithine [RHEA:15349]
Step 2 of 4: acetylglutamate kinase (EC 2.7.2.8). Genes: F53441_6707 (A0A8H4NYC0)
  N-acetyl-L-glutamate + ATP = N-acetyl-L-glutamyl 5-phosphate + ADP [RHEA:14629]

Not placed at a step:
Other members. Genes: F53441_6991 (A0A8H4KGN4), F53441_5029 (A0A8H4KLN5), F53441_4413 (A0A8H4KND9), F53441_1700 (A0A8H4KRE4), F53441_3980 (A0A8H4P9Z8)
